MapMan bin: Phytohormone action > auxin > transport
Species: Tripterygium wilfordii
Database: MapMan bin assignment (PLAZA 5.0)
Identifier: 11.2.4
Parent bin: Phytohormone action > auxin
Child terms with annotated genes: Phytohormone action > auxin > transport > polar auxin transport (14); Phytohormone action > auxin > transport > auxin efflux transporter (PILS) (8); Phytohormone action > auxin > transport > auxin efflux transporter (ABCB19) (2)

Phytohormone action > auxin > transport > polar auxin transport (14):
- TWI09G0833
- TWI15G0760
- TWI18G0557
- TWI31G1239
- TWI32G0067
- TWI32G0285
- TWI34G1111
- TWI34G1893
- TWI53G2024
- TWI60G1082
- TWI63G1805
- TWI74G0272
- TWI79G1011
- TWI81G0392

Phytohormone action > auxin > transport > auxin efflux transporter (PILS) (8):
- TWI36G1379
- TWI53G0989
- TWI53G1967
- TWI56G0290
- TWI73G1200
- TWI74G0087
- TWI75G0446
- TWI77G0231

Phytohormone action > auxin > transport > auxin efflux transporter (ABCB19) (2):
TWI32G1037, TWI60G0158
